MapMan bin: External stimuli response > pathogen > effector-triggered immunity (ETI) network > immunity suppressor protein (SOBER/TIPSY)
Species: Vanilla planifolia
Database: MapMan bin assignment (PLAZA 5.0)
Identifier: 26.9.2.6
Parent bin: External stimuli response > pathogen > effector-triggered immunity (ETI) network

Genes assigned to this bin (1):
- HPP92_004758
